Biotin biosynthesis in Opitutaceae bacterium TAV5

Genome GCA_000242935.3 (Verrucomicrobiota); 3 of 8 orthologous groups present.

- UbiE, Ubiquinone/menaquinone biosynthesis C-methylase UbiE/MenG (COG2226): OPIT5_13190 (AHF91021.1, 163 aa), OPIT5_13300 (AHF91035.1, 272 aa), OPIT5_14415 (AHF91229.1, 268 aa), OPIT5_16125 (AHF91523.1, 275 aa), OPIT5_18220 (AHF91866.1, 242 aa), OPIT5_20685 (AHF92307.1, 313 aa), OPIT5_21240 (AHF92399.1, 242 aa), OPIT5_23185 (AHF92695.1, 286 aa), OPIT5_25245 (AHF93020.1, 266 aa), OPIT5_27535 (AHF93402.1, 247 aa)
- BioF, 7-keto-8-aminopelargonate synthetase (COG0156; EC 2.3.1.47): OPIT5_20405 (AHF92254.1, 398 aa)
  6-carboxyhexanoyl-[ACP] + L-alanine + H(+) = (8S)-8-amino-7-oxononanoate + holo-[ACP] + CO2
- BirA2, Biotin-protein ligase (COG0340; EC 6.3.4.15): OPIT5_02460 (AHF89289.1, 273 aa), OPIT5_05675 (AHF89800.1, 350 aa)
  biotin + L-lysyl-[protein] + ATP = N(6)-biotinyl-L-lysyl-[protein] + AMP + diphosphate + H(+)
Not found in this genome: CypX (COG2124), BioW (COG1424), BioA (COG0161), BioD (COG0132), BioB (COG0502)
